Pyridoxal 5'-phosphate salvage in Coprinellus micaceus

Class: Cofactor metabolism. Proteins placed by automatic annotation (unreviewed entries).

Other members. Genes: FA13DRAFT_1751013 (A0A4Y7U1Q0)
